CDP-diacylglycerol biosynthesis in Rhodococcus tukisamuensis

Class: Phospholipid metabolism. Proteins placed by automatic annotation (unreviewed entries).

Sub-pathway: CDP-diacylglycerol from sn-glycerol 3-phosphate
Step 3 of 3: phosphatidate cytidylyltransferase (EC 2.7.7.41). Genes: SAMN05444580_102503 (A0A1G6RKE1)
  a 1,2-diacyl-sn-glycero-3-phosphate + CTP + H(+) = a CDP-1,2-diacyl-sn-glycerol + diphosphate [RHEA:16229]
